Pathway: Degradation of flavonoids - Burkholderia savannae
KEGG pathway bsav00946
Organism: Burkholderia savannae (Prokaryotes > Bacteria > Betaproteobacteria > Burkholderia)
Projected from a reference pathway through KEGG orthologs, so not all of it need apply to this organism.
Class: Metabolism > Biosynthesis of other secondary metabolites

[Reactions]
- Daidzin => Daidzein. Daidzin + H2O <=> Daidzein + beta-D-Glucose (R13051, EC 3.2.1.21). Catalysed by beta-glucosidase: WS86_30315, WS86_09420, WS86_09430.
- Genistin => Genistein. Genistin + H2O <=> Genistein + beta-D-Glucose (R13052, EC 3.2.1.21). Catalysed by beta-glucosidase: WS86_30315, WS86_09420, WS86_09430.
- Isoquercitrin => Quercetin. Isoquercitrin + H2O <=> Quercetin + beta-D-Glucose (R13065, EC 3.2.1.21). Catalysed by beta-glucosidase: WS86_30315, WS86_09420, WS86_09430.
- Naringenin 7-O-beta-D-glucoside => Naringenin. Naringenin 7-O-beta-D-glucoside + H2O <=> Naringenin + beta-D-Glucose (R13081, EC 3.2.1.21). Catalysed by beta-glucosidase: WS86_30315, WS86_09420, WS86_09430.
